DNA replication - Caballeronia sp. SBC2
KEGG pathway caba03030
Organism: Caballeronia sp. SBC2 (Prokaryotes > Bacteria > Betaproteobacteria > Caballeronia)
Projected from a reference pathway through KEGG orthologs, so not all of it need apply to this organism.
Class: Genetic Information Processing > Replication and repair

[Genes]
- ligA (SBC2_14430): DNA ligase [K01972; EC 6.5.1.2]
- dnaB (SBC2_16350): Replicative DNA helicase [K02314; EC 5.6.2.3]
- dnaG_3 (SBC2_56950): DNA primase [K02316; EC 2.7.7.101]
- polA (SBC2_56810): DNA polymerase I [K02335; EC 2.7.7.7]
- dnaE (SBC2_12240): DNA polymerase III subunit alpha [K02337; EC 2.7.7.7]
- dnaN (SBC2_00020): Beta sliding clamp [K02338; EC 2.7.7.7]
- SBC2_08070: DNA polymerase III chi subunit, HolC [K02339; EC 2.7.7.7]
- holA (SBC2_05240): DNA polymerase III subunit delta [K02340; EC 2.7.7.7]
- holB (SBC2_18700): DNA polymerase III subunit delta' [K02341; EC 2.7.7.7]
- dinG (SBC2_10560): 3'-5' exonuclease DinG [K02342; EC 2.7.7.7]
- dnaQ (SBC2_25550): DNA polymerase III subunit epsilon [K02342; EC 2.7.7.7]
- SBC2_21100: DNA polymerase III, delta subunit [K02343; EC 2.7.7.7]
- ssb (SBC2_03510): Single-stranded DNA-binding protein [K03111]
- SBC2_71110: Single-stranded DNA-binding protein [K03111]
- SBC2_83170: Single-stranded DNA-binding protein [K03111]
- SBC2_85280: Single-stranded DNA-binding protein [K03111]
- SBC2_23390: Reverse transcriptase-like protein [K03469; EC 3.1.26.4]
- rnhA (SBC2_25540): Ribonuclease HI [K03469; EC 3.1.26.4]
- rnhB (SBC2_14650): Ribonuclease HII [K03470; EC 3.1.26.4]
